A KEGG organism pathway
Organism: Mustela nigripes (black-footed ferret) (Eukaryotes > Animals > Mammals > Carnivora)
Projected from a reference pathway through KEGG orthologs, so not all of it need apply to this organism.

## Reaction sequence 1
(1) D-Galactose <=> alpha-D-Galactose (R10619, EC 5.1.3.3). Catalysed by aldose 1-epimerase: GALM (132021301).
(2) alpha-D-Galactose => alpha-D-Galactose 1-phosphate. ATP + alpha-D-Galactose <=> ADP + alpha-D-Galactose 1-phosphate (R01092, EC 2.7.1.6). Catalysed by galactokinase: GALK1 (132003462).
(3) alpha-D-Galactose 1-phosphate + UDP-glucose <=> UDP-alpha-D-galactose + D-Glucose 1-phosphate. UDP-glucose + alpha-D-Galactose 1-phosphate <=> D-Glucose 1-phosphate + UDP-alpha-D-galactose (R00955, EC 2.7.7.12). Catalysed by UDPglucose--hexose-1-phosphate uridylyltransferase: GALT (132025096).
(4) UDP-alpha-D-galactose <=> UDP-glucose. UDP-glucose <=> UDP-alpha-D-galactose (R00291, EC 5.1.3.2). Catalysed by UDP-glucose 4-epimerase: GALE (132001773).

## Further reactions
D-Galactose <=> Galactitol. D-Galactose + NADH + H+ <=> Galactitol + NAD+ (R01093, EC 1.1.1.21). Catalysed by aldehyde reductase: AKR1B1 (132015688).
D-Tagatose 6-phosphate <=> D-Tagatose 1,6-bisphosphate. D-Tagatose 6-phosphate + ATP <=> D-Tagatose 1,6-bisphosphate + ADP (R03236, EC 2.7.1.11). Catalysed by 6-phosphofructokinase 1: PFKL (132012456), PFKM (132019625), PFKP (132020011).
D-Tagatose 6-phosphate <=> D-Tagatose 1,6-bisphosphate. CTP + D-Tagatose 6-phosphate <=> CDP + D-Tagatose 1,6-bisphosphate (R03237, EC 2.7.1.11). Catalysed by 6-phosphofructokinase 1: PFKL, PFKM, PFKP.
D-Tagatose 6-phosphate <=> D-Tagatose 1,6-bisphosphate. UTP + D-Tagatose 6-phosphate <=> UDP + D-Tagatose 1,6-bisphosphate (R03238, EC 2.7.1.11). Catalysed by 6-phosphofructokinase 1: PFKL, PFKM, PFKP.
D-Tagatose 6-phosphate <=> D-Tagatose 1,6-bisphosphate. ITP + D-Tagatose 6-phosphate <=> IDP + D-Tagatose 1,6-bisphosphate (R03239, EC 2.7.1.11). Catalysed by 6-phosphofructokinase 1: PFKL, PFKM, PFKP.
D-Galactose <=> Galactitol. D-Galactose + NADPH + H+ <=> Galactitol + NADP+ (R01095, EC 1.1.1.21). Catalysed by aldehyde reductase: AKR1B1.
UDP-alpha-D-galactose => Lactose. UDP-alpha-D-galactose + D-Glucose <=> UDP + Lactose (R00503, EC 2.4.1.22). Catalysed by alpha-lactalbumin: LALBA (132020681); beta-1,4-galactosyltransferase 1: B4GALT1 (132024670); beta-1,4-galactosyltransferase 2: B4GALT2 (132000742).
Lactose => alpha-D-Glucose + D-Galactose. Lactose + H2O <=> alpha-D-Glucose + D-Galactose (R01678, EC 3.2.1.108, 3.2.1.23). Catalysed by lactase-phlorizin hydrolase: LCT (132013924); beta-galactosidase: GLB1 (132011685).
alpha-D-Glucose <=> alpha-D-Glucose 6-phosphate. ATP + alpha-D-Glucose <=> ADP + alpha-D-Glucose 6-phosphate (R01786, EC 2.7.1.1, 2.7.1.2). Catalysed by hexokinase: HKDC1 (132015224), HK1 (132016372), HK2 (132021415), HK3 (132028459); glucokinase: GCK (132016358).
alpha-D-Glucose 6-phosphate <=> alpha-D-Glucose. alpha-D-Glucose 6-phosphate + H2O <=> alpha-D-Glucose + Orthophosphate (R01788, EC 3.1.3.9). Catalysed by glucose-6-phosphatase: G6PC1 (132003303), G6PC3 (132003680), G6PC2 (132012988).
alpha-D-Galactosyl-(1->3)-1D-myo-inositol <=> D-Galactose + myo-Inositol. alpha-D-Galactosyl-(1->3)-1D-myo-inositol + H2O <=> myo-Inositol + D-Galactose (R01194, EC 3.2.1.22). Catalysed by alpha-galactosidase: GLA (132007308).
Raffinose => Sucrose. Raffinose + H2O <=> D-Galactose + Sucrose (R01103, EC 3.2.1.22). Catalysed by alpha-galactosidase: GLA.
Sucrose => D-Glucose + D-Fructose. Sucrose + H2O <=> D-Fructose + D-Glucose (R00801, EC 3.2.1.10, 3.2.1.20, 3.2.1.48). Catalysed by sucrase-isomaltase: SI (132010108); maltase-glucoamylase: MGAM2 (132015509), MGAM (132015628); lysosomal alpha-glucosidase: GAA (132003917); neutral alpha-glucosidase C: GANC (131999666).
Melibiose => D-Galactose + D-Glucose. Melibiose + H2O <=> D-Galactose + D-Glucose (R01101, EC 3.2.1.22). Catalysed by alpha-galactosidase: GLA.
Stachyose => D-Galactose + Raffinose. Stachyose + H2O <=> Raffinose + D-Galactose (R03634, EC 3.2.1.22). Catalysed by alpha-galactosidase: GLA.
D-Gal alpha 1->6D-Gal alpha 1->6D-Glucose => Melibiose + D-Galactose. D-Gal alpha 1->6D-Gal alpha 1->6D-Glucose + H2O <=> D-Galactose + Melibiose (R05549, EC 3.2.1.22). Catalysed by alpha-galactosidase: GLA.
D-Glucose 1-phosphate <=> UDP-glucose. UTP + D-Glucose 1-phosphate <=> Diphosphate + UDP-glucose (R00289, EC 2.7.7.9). Catalysed by UTP--glucose-1-phosphate uridylyltransferase: UGP2 (132021508).
D-Glucose 1-phosphate <=> alpha-D-Glucose 6-phosphate (R00959, EC 5.4.2.2). Catalysed by phosphoglucomutase: PGM1 (132000963); phosphoglucomutase / phosphopentomutase: PGM2 (132005313).
3-beta-D-Galactosyl-sn-glycerol <=> Glycerol + D-Galactose. 3-beta-D-Galactosyl-sn-glycerol + H2O <=> D-Galactose + Glycerol (R01104, EC 3.2.1.22). Catalysed by alpha-galactosidase: GLA.
Epimelibiose <=> D-Mannose + D-Galactose. Epimelibiose + H2O <=> D-Mannose + D-Galactose (R01329, EC 3.2.1.22). Catalysed by alpha-galactosidase: GLA.
Melibiitol <=> D-Sorbitol + D-Galactose. Melibiitol + H2O <=> D-Sorbitol + D-Galactose (R02926, EC 3.2.1.22). Catalysed by alpha-galactosidase: GLA.

The pathway described above: Galactose metabolism - Mustela nigripes (black-footed ferret)
KEGG pathway mnp00052
Class: Metabolism > Carbohydrate metabolism

## Modules complete in this genome
Galactose degradation, Leloir pathway, galactose => alpha-D-glucose-1P (M00632)
UDP-Gal biosynthesis, Gal => UDP-Gal (M00554)
